Clusters of the STRING functional association network
Organism: Thermococcus litoralis DSM 5473
Each line gives the genes, then the name.

OCC_RS06605, arcC, OCC_00252, OCC_00257, OCC_RS06630, OCC_RS10855, OCC_RS00920, OCC_RS00925, OCC_RS00935, OCC_RS07730, OCC_RS07735, OCC_RS12615, OCC_RS08795, OCC_RS08710, OCC_RS04460, OCC_RS04450, OCC_RS04445, enfR, OCC_RS13185, OCC_RS11945, OCC_RS09485, OCC_RS05755, OCC_RS05750, OCC_RS05745, OCC_RS05740, arlJ, flaI, arlH, arlG, OCC_RS05715, OCC_RS05705, OCC_RS05700, OCC_RS12970, OCC_RS05685, OCC_RS05680, OCC_13775, OCC_13930, OCC_13935, OCC_14005, OCC_14010 -> Mixed, incl. Archaeal-type flagellum, and Alpha-amino acid catabolic process
OCC_RS06605, arcC, OCC_00252, OCC_00257, OCC_RS06630, OCC_RS10855, OCC_RS00920, OCC_RS00925, OCC_RS00935, OCC_RS07730, OCC_RS07735, OCC_RS12615, OCC_RS08795, OCC_RS08710, OCC_RS13185, OCC_RS11945, OCC_RS09485, OCC_RS05755, OCC_RS05750, OCC_RS05745, OCC_RS05740, arlJ, flaI, arlH, arlG, OCC_RS05715, OCC_RS05705, OCC_RS05700, OCC_RS12970, OCC_RS05685, OCC_RS05680, OCC_13930, OCC_13935, OCC_14005, OCC_14010 -> Mixed, incl. Archaeal-type flagellum, and Alpha-amino acid catabolic process
OCC_RS10855, OCC_RS07730, OCC_RS07735, OCC_RS12615, OCC_RS08795, OCC_RS08710, OCC_RS13185, OCC_RS11945, OCC_RS09485, OCC_RS05755, OCC_RS05750, OCC_RS05745, OCC_RS05740, arlJ, flaI, arlH, arlG, OCC_RS05715, OCC_RS05705, OCC_RS05700, OCC_RS12970, OCC_RS05685, OCC_RS05680, OCC_13930, OCC_13935 -> Mixed, incl. Archaeal-type flagellum, and 4-hydroxyproline metabolic process
OCC_RS11945, OCC_RS05755, OCC_RS05750, OCC_RS05745, OCC_RS05740, arlJ, flaI, arlH, arlG, OCC_RS05715, OCC_RS05705, OCC_RS05700, OCC_RS12970, OCC_RS05685, OCC_RS05680, OCC_13930, OCC_13935 -> Mixed, incl. Archaeal-type flagellum, and 4-hydroxyproline metabolic process
OCC_RS05740, arlJ, flaI, arlH, arlG, OCC_RS05715, OCC_RS05705, OCC_RS05700, OCC_RS12970, OCC_13930, OCC_13935 -> Archaeal-type flagellum, and Type II/IV secretion system protein
arlJ, flaI, arlH, arlG, OCC_RS05715, OCC_RS05700 -> Cilium
OCC_RS10855, OCC_RS08795, OCC_RS08710, OCC_RS13185, OCC_RS09485 -> Mixed, incl. DNA replication factor C complex, and Ribonuclease H superfamily
OCC_RS06605, arcC, OCC_00252, OCC_14005, OCC_14010 -> Carotenoid metabolic process, and Arginine catabolic process
OCC_RS04460, OCC_RS04450, OCC_RS04445, enfR, OCC_13775 -> Mixed, incl. Regulation of transport, and Transglutaminase-like domain
OCC_RS03450, OCC_RS05665, OCC_RS05660, OCC_RS05655, cheB, OCC_RS05645, OCC_RS05640, OCC_RS05635, cheD, OCC_RS12800, OCC_RS05625, OCC_RS05620, OCC_RS12795, OCC_RS05615 -> Bacterial chemotaxis, and Taxis protein CheF1/F2
OCC_RS03450, OCC_RS05665, OCC_RS05660, OCC_RS05655, cheB, OCC_RS05645, OCC_RS05625 -> Bacterial chemotaxis
OCC_RS01090, minD, OCC_RS01100, OCC_RS01105, OCC_RS01110, OCC_RS01115, OCC_RS01120, OCC_RS01125, OCC_RS08765, OCC_RS01360, OCC_RS05540, OCC_RS05535, OCC_RS05530, OCC_RS05525, OCC_RS05520, OCC_RS12780, OCC_RS05515 -> Mixed, incl. Type II secretion system GspF domain superfamily, and Regulation of cell division
OCC_RS05540, OCC_RS05535, OCC_RS05530, OCC_RS05525, OCC_RS05520 -> Type II secretion system GspF domain superfamily, and Type II/IV secretion system protein
eif6, rpl13, OCC_RS09410, OCC_RS03445, OCC_RS05510, map, rpl3 -> Mixed, incl. Ferrous iron transport protein B, and Ribonucleoprotein complex binding
OCC_RS01100, OCC_RS01105, OCC_RS01110, OCC_RS01115, OCC_RS01120, OCC_RS01125 -> Mixed, incl. HhH-GPD domain, and Regulation of cell death
OCC_RS07955, OCC_RS07990, OCC_RS05610, OCC_RS05605, OCC_14155, OCC_14160 -> Mixed, incl. Armadillo-type fold, and Quinoprotein alcohol dehydrogenase-like superfamily
thpR, cca, OCC_RS00200, OCC_RS10030, OCC_RS10035, OCC_RS10040, OCC_RS10045, OCC_RS10050, OCC_RS00440, OCC_RS06200, OCC_RS06205, OCC_RS01465, OCC_RS01460, OCC_RS01455, OCC_RS01450, amrS, OCC_RS01440, OCC_RS01435, OCC_RS01430, OCC_RS12535, OCC_RS02085, OCC_RS03560, OCC_RS03555, OCC_RS03550, OCC_RS07695, OCC_RS07690, OCC_RS07685, OCC_RS07680, OCC_RS07675, OCC_RS01040, OCC_13555 -> Mixed, incl. Pyruvate-formate lyase-activating enzyme, predicted, and ABC transporters
thpR, cca, OCC_RS00200, OCC_RS10030, OCC_RS10035, OCC_RS10040, OCC_RS10045, OCC_RS10050, OCC_RS00440, OCC_RS01465, OCC_RS01460, OCC_RS01455, OCC_RS01450, amrS, OCC_RS01440, OCC_RS01435, OCC_RS01430, OCC_RS01040 -> Mixed, incl. Organic radical-activating enzymes, and Ion channel
thpR, cca, OCC_RS00200, OCC_RS10030, OCC_RS10035, OCC_RS10040, OCC_RS10045, OCC_RS10050, OCC_RS00440, amrS, OCC_RS01040 -> Mixed, incl. Organic radical-activating enzymes, and MTH1187/YkoF-like
OCC_RS00200, OCC_RS10035, OCC_RS00440, amrS, OCC_RS01040 -> Organic radical-activating enzymes, and Catalytic LigB subunit of aromatic ring-opening dioxygenase
OCC_RS01465, OCC_RS01460, OCC_RS01455, OCC_RS01450, OCC_RS01440, OCC_RS01435, OCC_RS01430 -> Mixed, incl. Ion channel, and Cell wall organization
OCC_RS06200, OCC_RS06205, OCC_RS03560, OCC_RS03555, OCC_RS03550, OCC_RS07695, OCC_RS07690, OCC_RS07685, OCC_RS07680, OCC_RS07675 -> Mixed, incl. OPT oligopeptide transporter protein, and Tricarboxylic acid metabolic process
OCC_RS07695, OCC_RS07690, OCC_RS07685, OCC_RS07680, OCC_RS07675 -> Mixed, incl. Transcriptional regulator PadR-like family, and Major Facilitator Superfamily
OCC_RS06200, OCC_RS06205, OCC_RS03560, OCC_RS03555, OCC_RS03550 -> Mixed, incl. OPT oligopeptide transporter protein, and Tricarboxylic acid metabolic process
OCC_00292, OCC_RS01175, trxB, OCC_RS10060, tsaA, OCC_RS06755, OCC_RS06760, OCC_RS06765, OCC_RS08785, OCC_RS08780, OCC_RS07320, OCC_RS07325, OCC_RS07330, OCC_RS07335, OCC_RS07340, OCC_RS07505, OCC_RS07510, OCC_RS07515, OCC_RS07520, OCC_RS07525, OCC_RS04245, OCC_RS04240, bpsA, OCC_RS04220, OCC_RS04215, OCC_RS04210, OCC_RS01930, OCC_RS01925, feoB, OCC_RS01915, OCC_RS02400, OCC_RS02395, OCC_RS03815, OCC_RS03905, OCC_RS08510, OCC_RS06140, OCC_RS07175, OCC_RS07180, iorB, sufC, sufB, OCC_RS07200, OCC_RS07205, OCC_14115 -> Mostly uncharacterized, incl. Iron-sulfur cluster assembly, and Plasma membrane protein complex
tsaA, OCC_RS06755, OCC_RS06760, OCC_RS06765, OCC_RS08785, OCC_RS08780, OCC_RS07320, OCC_RS07325, OCC_RS07330, OCC_RS07335, OCC_RS07340, OCC_RS04245, OCC_RS04240, OCC_RS01930, OCC_RS01925, feoB, OCC_RS01915, OCC_RS02400, OCC_RS02395, OCC_RS03905, OCC_RS08510, OCC_RS06140, OCC_14115 -> Mixed, incl. ABC transporter, BtuC-like, and Periplasmic binding protein
tsaA, OCC_RS06755, OCC_RS06760, OCC_RS06765, OCC_RS08785, OCC_RS08780, OCC_RS04245, OCC_RS04240, OCC_RS01930, OCC_RS01925, feoB, OCC_RS01915, OCC_RS02400, OCC_RS02395, OCC_RS03905, OCC_RS08510, OCC_RS06140 -> Mixed, incl. ABC transporter, BtuC-like, and Periplasmic binding protein
tsaA, OCC_RS06755, OCC_RS06760, OCC_RS06765, OCC_RS08785, OCC_RS08780, OCC_RS04245, OCC_RS02400, OCC_RS02395, OCC_RS03905, OCC_RS08510, OCC_RS06140 -> Mixed, incl. ABC transporter, BtuC-like, and Periplasmic binding protein
tsaA, OCC_RS06755, OCC_RS06760, OCC_RS06765, OCC_RS08785, OCC_RS08780, OCC_RS08510 -> Mixed, incl. Periplasmic binding protein, and ABC transporter, permease protein, BtuC-like
OCC_RS04245, OCC_RS02400, OCC_RS02395, OCC_RS03905, OCC_RS06140 -> Mixed, incl. ABC 3 transport family, and Transcription cis-regulatory region binding
OCC_RS04240, OCC_RS01930, OCC_RS01925, feoB, OCC_RS01915 -> Mixed, incl. Permease family, and Transcriptional repressor, C-terminal
OCC_RS07320, OCC_RS07325, OCC_RS07330, OCC_RS07335, OCC_RS07340 -> Mixed, incl. TRASH domain, and Heavy-metal-associated domain
trxB, OCC_RS10060, OCC_RS07505, OCC_RS07510, OCC_RS07515, OCC_RS07520, OCC_RS07525, bpsA, OCC_RS04220, OCC_RS04215, OCC_RS04210, OCC_RS03815, OCC_RS07175, OCC_RS07180, iorB, sufC, sufB, OCC_RS07200, OCC_RS07205 -> Mixed, incl. Iron-sulfur cluster assembly, and 3Fe-4S ferredoxin
trxB, OCC_RS10060, OCC_RS07520, OCC_RS07525, OCC_RS03815, OCC_RS07175, OCC_RS07180, iorB, sufC, sufB, OCC_RS07200, OCC_RS07205 -> Mixed, incl. SUF system FeS cluster assembly, SufBD, and Aminotransferase class V domain
OCC_RS10060, OCC_RS07520, OCC_RS07525, sufC, sufB, OCC_RS07200 -> SUF system FeS cluster assembly, SufBD, and Aminotransferase class V domain
OCC_RS07505, OCC_RS07510, OCC_RS07515, bpsA, OCC_RS04220, OCC_RS04215, OCC_RS04210 -> Mixed, incl. 3Fe-4S ferredoxin, and MIP18 family-like
OCC_RS01145, folP, OCC_RS12515, OCC_RS01010, OCC_RS01015, OCC_RS01025, OCC_RS01030, OCC_RS01035, OCC_RS01045, OCC_RS09015, OCC_RS10300, OCC_RS10295, OCC_RS10290, OCC_RS10285, OCC_RS10210, OCC_RS10205, OCC_RS07530, OCC_RS09350, OCC_RS09345, mptE, OCC_RS04000, OCC_RS01020 -> Mixed, incl. Pteridine-containing compound metabolic process, and Nitrogen fixation
OCC_RS01145, folP, OCC_RS01010, OCC_RS09015, OCC_RS10285, OCC_RS10210, mptE -> Mixed, incl. Pteridine-containing compound biosynthetic process, and Pterin-binding domain
secE, srp54, srp19, ftsY, secY -> Protein targeting to ER
OCC_RS12515, OCC_RS01015, OCC_RS01025, OCC_RS01030, OCC_RS01035, OCC_RS01045, OCC_RS10205, OCC_RS07530, OCC_RS09350, OCC_RS09345, OCC_RS01020 -> Mixed, incl. MTH1175 domain, and CobQ/CobB/MinD/ParA nucleotide binding domain
